Amino acid metabolism > degradation > branched-chain amino acid > leucine > methylcrotonoyl-CoA carboxylase heterodimer > subunit beta
Davidia involucrata, MapMan bin assignment (PLAZA 5.0)

Identifier: 4.2.7.5.1.2
Parent bin: Amino acid metabolism > degradation > branched-chain amino acid > leucine > methylcrotonoyl-CoA carboxylase heterodimer

Genes assigned to this bin (1):
- Dinv42164
